Rhizobium leguminosarum bv. trifolii WSM1325

Carbohydrate-active enzymes of this genome, by CAZy family (locus or protein name [GenBank protein]).
Taxonomy ID: 395491
Lineage: cellular organisms; Bacteria; Pseudomonadati; Pseudomonadota; Alphaproteobacteria; Hyphomicrobiales; Rhizobiaceae; Rhizobium/Agrobacterium group; Rhizobium; Rhizobium leguminosarum; Rhizobium leguminosarum bv. trifolii
Glycoside Hydrolases (GH) in 84 proteins; GlycosylTransferases (GT) in 74 proteins; Polysaccharide Lyases (PL) in 2 proteins; Carbohydrate Esterases (CE) in 7 proteins; Carbohydrate-Binding Modules (CBM) in 6 proteins

GH1 (1): Rleg_3701 [ACS57944.1]
GH2 (4): Rleg_4121 [ACS58362.1]; Rleg_3782 [ACS58025.1]; Rleg_0146 [ACS54457.1]; Rleg_2333 [ACS56607.1]
GH3 (4): Rleg_6683 [ACS59722.1]; Rleg_4013 [ACS58254.1]; Rleg_1682 [ACS55969.1]; Rleg_6030 [ACS60787.1]
GH4 (3): Rleg_6878 [ACS59912.1]; Rleg_6873 [ACS59907.1]; Rleg_5368 [ACS59571.1]
GH5 (2): Rleg_4499 [ACS58737.1]; Rleg_6731 [ACS59770.1]
GH8 (1): Rleg_1295 (CelC) [ACS55587.1]
GH10 (1): Rleg_3212 [ACS57461.1]
GH13 (5): Rleg_3102 [ACS57358.1]; Rleg_2115 [ACS56392.1]; Rleg_5098 [ACS59311.1]; Rleg_0390 [ACS54701.1]; Rleg_7155 [ACS60163.1]
GH15 (2): Rleg_2497 [ACS56768.1]; Rleg_6083 [ACS60838.1]
GH16 (1): Rleg_3399 [ACS57645.1]
GH19 (1): Rleg_1062 [ACS55357.1]
GH20 (2): Rleg_3756 [ACS57999.1]; Rleg_6613 [ACS59654.1]
GH23 (4): Rleg_2866 [ACS57126.1]; Rleg_1141 [ACS55436.1]; Rleg_1642 [ACS55929.1]; Rleg_2871 [ACS57131.1]
GH25 (3): Rleg_2875 [ACS57135.1]; Rleg_1185 [ACS55480.1]; Rleg_2097 [ACS56374.1]
GH26 (2): Rleg_0206 [ACS54517.1]; Rleg_4334 [ACS58574.1]
GH28 (1): Rleg_5079 [ACS59293.1]
GH32 (2): Rleg_4874 [ACS59102.1]; Rleg_4712 [ACS58944.1]
GH33 (1): Rleg_6273 [ACS61025.1]
GH38 (1): Rleg_4705 [ACS58937.1]
GH39 (1): Rleg_3952 [ACS58193.1]
GH42 (2): Rleg_2648 [ACS56913.1]; Rleg_3380 [ACS57627.1]
GH43+CBM91 (1): Rleg_2329 [ACS56603.1]
GH51 (1): Rleg_6803 [ACS59841.1]
GH63 (1): Rleg_5389 [ACS59592.1]
GH77 (1): Rleg_5113 [ACS59326.1]
GH78 (1): Rleg_6531 [ACS61273.1]
GH88 (1): Rleg_5051 [ACS59265.1]
GH91 (1): Rleg_4711 [ACS58943.1]
GH94 (1): Rleg_6606 [ACS59647.1]
GH95 (1): Rleg_5679 [ACS60481.1]
GH102 (1): Rleg_4269 [ACS58509.1]
GH103 (4): Rleg_3612 [ACS57857.1]; Rleg_2876 [ACS57136.1]; Rleg_4233 [ACS58473.1]; Rleg_4393 [ACS58631.1]
GH105 (1): Rleg_5078 [ACS59292.1]
GH106 (1): Rleg_6038 [ACS60795.1]
GH127 (2): Rleg_6525 [ACS61267.1]; Rleg_3907 [ACS58149.1]
GH141 (1): Rleg_6231 [ACS60985.1]
GH144 (1): Rleg_4109 [ACS58350.1]
GH151 (1): Rleg_5676 [ACS60478.1]
GH154 (2): Rleg_4337 [ACS58577.1]; Rleg_5047 [ACS59261.1]
GH176 (1): Rleg_5852 [ACS60631.1]
GHnc (6): Rleg_0234 [ACS54545.1]; Rleg_0368 [ACS54679.1]; Rleg_1944 [ACS56226.1]; Rleg_2575 [ACS56843.1]; Rleg_3227 [ACS57476.1]; Rleg_2574 [ACS56842.1]
GHnc+GH13 (1): Rleg_5097 [ACS59310.1]
GT1 (6): Rleg_7129 [ACS60137.1]; Rleg_5942 [ACS60704.1]; Rleg_7127 [ACS60135.1]; Rleg_5871 (fragment) [ACS60644.1]; Rleg_3222 (fragment) [ACS57471.1]; Rleg_3223 (fragment) [ACS57472.1]
GT2 (21): Rleg_0207 [ACS54518.1]; Rleg_4332 [ACS58572.1]; Rleg_1106 [ACS55401.1]; Rleg_1293 [ACS55585.1]; Rleg_2754 [ACS57016.1]; Rleg_3219 [ACS57468.1]; Rleg_6738 [ACS59777.1]; Rleg_3221 [ACS57470.1]; Rleg_4546 [ACS58784.1]; Rleg_4918 [ACS59137.1]; Rleg_0454 [ACS54763.1]; Rleg_0457 [ACS54766.1]; Rleg_0793 [ACS55092.1]; Rleg_3194 [ACS57445.1]; Rleg_3195 [ACS57446.1]; Rleg_3220 [ACS57469.1]; Rleg_6233 [ACS60987.1]; Rleg_7004 (fragment) [ACS60024.1]; Rleg_6733 [ACS59772.1]; Rleg_4507 [ACS58745.1]; Rleg_3199 [ACS57450.1]
GT2+CEnc (1): Rleg_3198 [ACS57449.1]
GT4 (19): Rleg_7103 [ACS60112.1]; Rleg_5851 [ACS60630.1]; Rleg_7128 [ACS60136.1]; Rleg_2977 [ACS57236.1]; Rleg_0449 [ACS54758.1]; Rleg_0456 [ACS54765.1]; Rleg_1311 [ACS55603.1]; Rleg_3112 [ACS57368.1]; Rleg_3213 [ACS57462.1]; Rleg_3401 [ACS57647.1]; Rleg_3402 [ACS57648.1]; Rleg_4118 [ACS58359.1]; Rleg_6737 [ACS59776.1]; Rleg_5581 [ACS60396.1]; Rleg_5611 [ACS60425.1]; Rleg_6235 [ACS60989.1]; Rleg_6234 [ACS60988.1]; Rleg_5610 [ACS60424.1]; Rleg_4120 [ACS58361.1]
GT4+GH1 (1): Rleg_5612 [ACS60426.1]
GT5 (1): Rleg_3652 [ACS57895.1]
GT8 (3): Rleg_3502 [ACS57748.1]; Rleg_3410 [ACS57656.1]; Rleg_2994 [ACS57253.1]
GT19 (1): Rleg_1788 [ACS56073.1]
GT20 (1): Rleg_0142 [ACS54453.1]
GT25 (1): Rleg_0765 (fragment) [ACS55065.1]
GT26 (2): Rleg_6229 [ACS60983.1]; Rleg_0383 [ACS54694.1]
GT28 (1): Rleg_2854 [ACS57114.1]
GT30 (1): Rleg_0532 [ACS54837.1]
GT35 (1): Rleg_3649 [ACS57892.1]
GT41 (1): Rleg_0359 [ACS54670.1]
GT51 (6): Rleg_7154 [ACS60162.1]; Rleg_1022 [ACS55317.1]; Rleg_1395 [ACS55687.1]; Rleg_4156 [ACS58397.1]; Rleg_6858 [ACS59896.1]; Rleg_4417 [ACS58655.1]
GT83 (3): Rleg_1105 [ACS55400.1]; Rleg_1104 [ACS55399.1]; Rleg_1107 [ACS55402.1]
GT84+GH189+GH94 (1): Rleg_4173 [ACS58414.1]
GT119 (1): Rleg_2855 [ACS57115.1]
GT121 (1): Rleg_6004 [ACS60765.1]
GTnc (1): Rleg_3406 [ACS57652.1]
PL33 (1): Rleg_5054 [ACS59268.1]
PLnc (1): Rleg_1748 [ACS56034.1]
CE4 (4): Rleg_3152 [ACS57407.1]; Rleg_1219 [ACS55513.1]; Rleg_4917 [ACS59136.1]; Rleg_5684 [ACS60486.1]
CE9 (1): Rleg_4130 [ACS58371.1]
CE11 (1): Rleg_2844 [ACS57104.1]
CBM48+GH13 (5): Rleg_3654 [ACS57897.1]; Rleg_3650 [ACS57893.1]; Rleg_6785 [ACS59824.1]; Rleg_5099 [ACS59312.1]; Rleg_5112 [ACS59325.1]